A KEGG organism pathway
Organism: Streptococcus constellatus subsp. pharyngis C232 (Prokaryotes > Bacteria > Bacilli > Streptococcus)
Projected from a reference pathway through KEGG orthologs, so not all of it need apply to this organism.

Reactions
  Pyruvate => (S)-2-Acetolactate. (S)-2-Acetolactate + CO2 <=> 2 Pyruvate (R00226, EC 2.2.1.6). Catalysed by acetolactate synthase I/II/III large subunit: SCRE_0625.
  (S)-2-Acetolactate => (R)-Acetoin. (S)-2-Acetolactate <=> (R)-Acetoin + CO2 (R02948, EC 4.1.1.5). Catalysed by acetolactate decarboxylase: aldB (SCRE_0626).

Name of this pathway: C5-Branched dibasic acid metabolism - Streptococcus constellatus subsp. pharyngis C232
KEGG pathway scon00660
Class: Metabolism > Carbohydrate metabolism
